Cofactor and Prosthetic Group Biosynthesis in Desulfovibrio alkalitolerans DSM 16529
Subsystem of EMBL GEMs Desulfovibrio alkalitolerans DSM 16529, a genome-scale metabolic model of Desulfovibrio alkalitolerans DSM 16529. It holds 107 reactions and 84 genes.
The model file names no subsystems; reactions are grouped by the subsystem or pathway that their identifiers have in BiGG, VMH, KEGG or MetaCyc, so a group may be only a fragment of its pathway.

- Apoprotein + CoA => Acyl carrier protein + H+ + Adenosine 3',5'-bisphosphate in the cytosol. Acyl-carrier protein synthase (EC 2.7.8.7), encoded by WP_020888286.1.
- Chorismate + L-Glutamine => 4-amino-4-deoxychorismate + L-Glutamate in the cytosol. 4-amino-4-deoxychorismate synthase (EC 2.6.1.85), encoded by WP_020885557.1 and WP_020887113.1.
- 4-amino-4-deoxychorismate => 4-Aminobenzoate + H+ + Pyruvate in the cytosol. 4-aminobenzoate synthase (EC 4.1.3.38), no gene assigned.
- 4-Aminobenzoate + 6-hydroxymethyl-dihydropterin pyrophosphate => Dihydropteroate + Diphosphate in the cytosol. Dihydropteroate synthase (EC 2.5.1.15), encoded by WP_020886488.1.
- ATP + Dihydropteroate + L-Glutamate => ADP + 7,8-Dihydrofolate + H+ + Phosphate in the cytosol. Dihydrofolate synthase (EC 6.3.2.17), encoded by WP_020886357.1.
- 7,8-Dihydrofolate + H+ + NADPH <=> NADP+ + 5,6,7,8-Tetrahydrofolate in the cytosol. Dihydrofolate reductase (EC 1.5.1.3), no gene assigned.
- Glyceraldehyde 3-phosphate + H+ + Pyruvate => CO2 + 1-deoxy-D-xylulose 5-phosphate in the cytosol. 1-deoxy-D-xylulose 5-phosphate synthase (EC 2.2.1.7), encoded by WP_020886836.1.
- 1-deoxy-D-xylulose 5-phosphate + H+ + NADPH => 2-C-methyl-D-erythritol 4-phosphate + NADP+ in the cytosol. 1-deoxy-D-xylulose reductoisomerase (EC 1.1.1.267), encoded by WP_020886606.1.
- 2-C-methyl-D-erythritol 4-phosphate + CTP + H+ => 4-(cytidine 5'-diphospho)-2-C-methyl-D-erythritol + Diphosphate in the cytosol. 2-C-methyl-D-erythritol 4-phosphate cytidylyltransferase (EC 2.7.7.60), encoded by WP_020886148.1.
- 4-(cytidine 5'-diphospho)-2-C-methyl-D-erythritol + ATP => 2-phospho-4-(cytidine 5'-diphospho)-2-C-methyl-D-erythritol + ADP + H+ in the cytosol. 4-(cytidine 5'-diphospho)-2-C-methyl-D-erythritol kinase (EC 2.7.1.148), encoded by WP_020887521.1.
- 2-phospho-4-(cytidine 5'-diphospho)-2-C-methyl-D-erythritol => 2-C-methyl-D-erythritol 2,4-cyclodiphosphate + CMP in the cytosol. 2-C-methyl-D-erythritol 2,4-cyclodiphosphate synthase (EC 4.6.1.12), encoded by WP_020886148.1.
- 2-C-methyl-D-erythritol 2,4-cyclodiphosphate + NADH => 1-hydroxy-2-methyl-2-(E)-butenyl 4-diphosphate + H2O + NAD+ in the cytosol. 2C-methyl-D-erythritol 2,4 cyclodiphosphate dehydratase, encoded by WP_020886843.1.
- H+ + 1-hydroxy-2-methyl-2-(E)-butenyl 4-diphosphate + NADH => Dimethylallyl diphosphate + H2O + NAD+ in the cytosol. 1-hydroxy-2-methyl-2-(E)-butenyl 4-diphosphate reductase (dmpp) (EC 1.17.1.2), encoded by WP_020886561.1 or WP_020887465.1.
- Dimethylallyl diphosphate + Isopentenyl diphosphate => Geranyl diphosphate + Diphosphate in the cytosol. Dimethylallyltranstransferase (EC 2.5.1.1), encoded by WP_020885967.1 or WP_020886837.1.
- Geranyl diphosphate + Isopentenyl diphosphate => Farnesyl diphosphate + Diphosphate in the cytosol. Geranyltranstransferase (EC 2.5.1.10), encoded by WP_020885967.1 or WP_020886837.1.
- Farnesyl diphosphate + 5 Isopentenyl diphosphate => All-trans-Octaprenyl diphosphate + 5 Diphosphate in the cytosol. Octaprenyl pyrophosphate synthase (EC 2.5.1.90), encoded by WP_020885967.1.
- 1,4-Dihydroxy-2-naphthoate + All-trans-Octaprenyl diphosphate => 2-Demethylmenaquinone 8 + CO2 + H+ + Diphosphate in the cytosol. 1,4-dihydroxy-2-naphthoate octaprenyltransferase, no gene assigned.
- 2-Demethylmenaquinone 8 + S-Adenosyl-L-methionine => S-Adenosyl-L-homocysteine + H+ + Menaquinone 8 in the cytosol. S-adenosylmethione:2-demethylmenaquinone methyltransferase, encoded by WP_020885791.1.
- L-Aspartate + Menaquinone 8 => H+ + Iminoaspartate + Menaquinol 8 in the cytosol. L-aspartate oxidase, encoded by WP_020888195.1.
- Dihydroxyacetone phosphate + Iminoaspartate => 2 H2O + Phosphate + Quinolinate in the cytosol. Quinolinate synthase (EC 2.5.1.72), encoded by WP_040371398.1.
- 2 H+ + 5-Phospho-alpha-D-ribose 1-diphosphate + Quinolinate => CO2 + Nicotinate D-ribonucleotide + Diphosphate in the cytosol. Nicotinate-nucleotide diphosphorylase (carboxylating) (EC 2.4.2.19), encoded by WP_020888197.1.
- 4-Hydroxybenzoate + All-trans-Octaprenyl diphosphate => 3-Octaprenyl-4-hydroxybenzoate + Diphosphate in the cytosol. Hydroxybenzoate octaprenyltransferase (EC 2.5.1.39), no gene assigned.
- 3-Octaprenyl-4-hydroxybenzoate + H+ => 2-Octaprenylphenol + CO2 in the cytosol. Octaprenyl-hydroxybenzoate decarboxylase (EC 4.1.1.98), encoded by WP_020888041.1 or WP_020888168.1 or (WP_020888041.1 and WP_020888168.1).
- 2-Octaprenylphenol + 0.5 O2 => 2-Octaprenyl-6-hydroxyphenol in the cytosol. 2-Octaprenylphenol hydroxylase, encoded by WP_020887232.1.
- Farnesyl diphosphate + 8 Isopentenyl diphosphate => 8 Diphosphate + Undecaprenyl diphosphate in the cytosol. Undecaprenyl diphosphate synthase (EC 2.5.1, 2.5.1.31, 2.5.1.), encoded by WP_020885768.1.
- Isopentenyl diphosphate <=> Dimethylallyl diphosphate in the cytosol. Isopentenyl-diphosphate D-isomerase (EC 5.3.3.2), encoded by WP_020888258.1.
- H+ + 1-hydroxy-2-methyl-2-(E)-butenyl 4-diphosphate + NADH => H2O + Isopentenyl diphosphate + NAD+ in the cytosol. 1-hydroxy-2-methyl-2-(E)-butenyl 4-diphosphate reductase (ipdp) (EC 1.17.1.2), encoded by WP_020886561.1 or WP_020887465.1.
- 1-deoxy-D-xylulose 5-phosphate + NAD+ + O-Phospho-4-hydroxy-L-threonine => CO2 + H+ + 2 H2O + NADH + Pyridoxine 5'-phosphate + Phosphate in the cytosol. Pyridoxine 5'-phosphate synthase, encoded by WP_020886551.1 and WP_020888285.1.
- O2 + Pyridoxine 5'-phosphate => Hydrogen peroxide + Pyridoxal 5'-phosphate in the cytosol. Pyridoxine 5'-phosphate oxidase (EC 1.4.3.5), encoded by WP_020888287.1.
- D-Alanine + Pyridoxal 5'-phosphate => Pyridoxamine 5'-phosphate + Pyruvate in the cytosol. D-alanine transaminase, no gene assigned.
- H2O + O2 + Pyridoxamine 5'-phosphate => Hydrogen peroxide + Ammonium + Pyridoxal 5'-phosphate in the cytosol. Pyridoxamine 5'-phosphate oxidase (EC 1.4.3.5), encoded by WP_020888287.1.
- ATP + L-Cysteine + 1-deoxy-D-xylulose 5-phosphate + L-Tyrosine => 4-Methyl-5-(2-phosphoethyl)-thiazole + L-Alanine + AMP + CO2 + H+ + H2O + Diphosphate + 4-Hydroxy-benzyl alcohol in the cytosol. Thiazole phosphate synthesis, no gene assigned.
- 2-Methyl-4-amino-5-hydroxymethylpyrimidine diphosphate + 4-Methyl-5-(2-phosphoethyl)-thiazole + H+ => Diphosphate + Thiamin monophosphate in the cytosol. Thiamine-phosphate diphosphorylase (EC 2.5.1.3), encoded by WP_020886184.1 or WP_020886447.1.
- ATP + Thiamin monophosphate => ADP + Thiamine diphosphate in the cytosol. Thiamine-phosphate kinase (EC 2.7.4.16), encoded by WP_020887423.1.
- 2 H2O + Thiamine diphosphate => H+ + 2 Phosphate + Thiamin in the cytosol. Acidphosphatase (EC 3.1.3.2), encoded by WP_020887602.1.
- ATP + L-Glutamate + TRNA (Glu) => AMP + L-Glutamyl-tRNA(Glu) + Diphosphate in the cytosol. Glutamyl-tRNA synthetase (EC 6.1.1.24), encoded by WP_020887301.1 or WP_040371259.1.
- L-Glutamyl-tRNA(Glu) + H+ + NADPH => L-Glutamate 1-semialdehyde + NADP+ + TRNA (Glu) in the cytosol. Glutamyl-tRNA reductase (EC 1.2.1.70), encoded by WP_020888270.1.
- L-Glutamate 1-semialdehyde <=> 5-Amino-4-oxopentanoate in the cytosol. Glutamate-1-semialdehyde aminotransferase (EC 5.4.3.8), encoded by WP_020885978.1.
- 2 5-Amino-4-oxopentanoate => H+ + 2 H2O + Porphobilinogen in the cytosol. Porphobilinogen synthase (EC 4.2.1.24), encoded by WP_020887899.1.
- H2O + 4 Porphobilinogen => Hydroxymethylbilane + 4 Ammonium in the cytosol. Hydroxymethylbilane synthase (EC 4.3.1.8), encoded by WP_020885906.1.
- Hydroxymethylbilane => H2O + Uroporphyrinogen III in the cytosol. Uroporphyrinogen-III synthase (EC 4.2.1.75), encoded by WP_020886955.1.
- 2 S-Adenosyl-L-methionine + Uroporphyrinogen III => 2 S-Adenosyl-L-homocysteine + Dihydrosirohydrochlorin + H+ in the cytosol. Uroporphyrinogen methyltransferase (EC 2.1.1.107), encoded by WP_020886955.1 or WP_020888268.1.
- Dihydrosirohydrochlorin + NAD+ => H+ + NADH + Sirohydrochlorin in the cytosol. Sirohydrochlorin dehydrogenase (NAD) (EC 1.3.1.76), encoded by WP_020888268.1.
- Fe2+ + Sirohydrochlorin => 3 H+ + Siroheme in the cytosol. Sirohydrochlorin ferrochelatase (EC 4.99.1.4), encoded by WP_020888268.1.
- L-Glutamate + 2-Oxo-3-hydroxy-4-phosphobutanoate <=> 2-Oxoglutarate + O-Phospho-4-hydroxy-L-threonine in the cytosol. O-Phospho-4-hydroxy-L-threonine:2-oxoglutarate aminotransferase (EC 2.6.1.52), encoded by WP_020885718.1.
- 5-amino-1-(5-phospho-D-ribosyl)imidazole + H2O + NAD+ => 4-Amino-2-methyl-5-phosphomethylpyrimidine + 2 Formate + 3 H+ + NADH in the cytosol. 4-amino-2-methyl-5-phosphomethylpyrimidine synthetase, encoded by WP_020886779.1.
- 4-Amino-2-methyl-5-phosphomethylpyrimidine + ATP => 2-Methyl-4-amino-5-hydroxymethylpyrimidine diphosphate + ADP in the cytosol. Phosphomethylpyrimidine kinase (EC 2.7.4.7), encoded by WP_020886184.1.
- L-Aspartate + H+ => Beta-Alanine + CO2 in the cytosol. Aspartate 1-decarboxylase (EC 4.1.1.15), encoded by WP_020886989.1.
- Beta-Alanine + ATP + (R)-Pantoate => AMP + H+ + (R)-Pantothenate + Diphosphate in the cytosol. Pantothenate synthase (EC 6.3.2.1), encoded by WP_020886990.1.
- ATP + (R)-Pantothenate => D-4'-Phosphopantothenate + ADP + H+ in the cytosol. Pantothenate kinase (EC 2.7.1.33), encoded by WP_020886399.1.
- D-4'-Phosphopantothenate + CTP + L-Cysteine => N-((R)-4-Phosphopantothenoyl)-L-cysteine + CMP + H+ + Diphosphate in the cytosol. Phosphopantothenate-cysteine ligase (EC 6.3.2.5), encoded by WP_020886657.1.
- N-((R)-4-Phosphopantothenoyl)-L-cysteine + H+ => CO2 + Pantetheine 4'-phosphate in the cytosol. Phosphopantothenoylcysteine decarboxylase (EC 4.1.1.36), encoded by WP_020886657.1.
- ATP + H+ + Pantetheine 4'-phosphate => Dephospho-CoA + Diphosphate in the cytosol. Pantetheine-phosphate adenylyltransferase (EC 2.7.7.3), encoded by WP_020887608.1.
- ATP + Dephospho-CoA => ADP + CoA + H+ in the cytosol. Dephospho-CoA kinase (EC 2.7.1.24), no gene assigned.
- L-Aspartate + Ubiquinone-8 => H+ + Iminoaspartate + Ubiquinol-8 in the cytosol. L-aspartate oxidase, encoded by WP_020888195.1.
- L-Aspartate + Fumarate => H+ + Iminoaspartate + Succinate in the cytosol. L-aspartate oxidase (EC 1.5.99), encoded by WP_020888195.1.
- L-Aspartate + O2 => H+ + Hydrogen peroxide + Iminoaspartate in the cytosol. L-aspartate oxidase (EC 1.4.3.16), encoded by WP_020885552.1 or WP_020888195.1.
- Dethiobiotin + 2 Sulfur <=> Biotin + Hydrogen sulfide in the cytosol. Biotin synthase (EC 2.8.1.6), no gene assigned.
- Chorismate => 4-Hydroxybenzoate + Pyruvate in the cytosol. Chorismate pyruvate lyase (EC 4.1.3.40), encoded by WP_020885556.1.
- GTP + H2O => Cyclic pyranopterin monophosphate + Diphosphate in the cytosol. Cyclic pyranopterin monophosphate synthase (EC 4.1.99.18), encoded by WP_020886581.1 and WP_020888095.1.
- Cyclic pyranopterin monophosphate + Cu2+ + 2 MoaD Protein with thiocarboxylate => 5 H+ + 2 MoaD Protein with carboxylate + Molybdopterin in the cytosol. Molybdopterin synthase, encoded by WP_020885623.1 and WP_040370674.1.
- ATP + H+ + MoaD Protein with carboxylate => MoaD Protein with bound AMP + Diphosphate in the cytosol. Molybdopterin synthase sulfurylase, encoded by WP_020886103.1 or WP_020887962.1.
- IscS with bound sulfur + MoaD Protein with bound AMP + NADH => AMP + IscS sulfur acceptor protein + MoaD Protein with thiocarboxylate + NAD+ in the cytosol. MoaD sulfuration (nadh, assumed), encoded by WP_020886174.1 and WP_040370674.1.
- L-Cysteine + IscS sulfur acceptor protein => L-Alanine + IscS with bound sulfur in the cytosol. ISC Cysteine desulfuration, encoded by WP_020886174.1.
- [2Fe-1S] desulfurated iron-sulfur cluster + IscS with bound sulfur + IscU scaffold protein => 4 H+ + IscS sulfur acceptor protein + IscU with bound [2Fe-2S] cluster in the cytosol. ISC [2Fe-2S] regeneration, encoded by WP_020886173.1 and WP_020886174.1.
- FADH2 + 2 Fe2+ + 2 IscS with bound sulfur + IscU with bound [2Fe-2S] cluster => FAD + 6 H+ + 2 IscS sulfur acceptor protein + IscU with two bound [2Fe-2S] clusters in the cytosol. ISC [2Fe-2S] Synthesis II, encoded by WP_020886173.1 and WP_020886174.1.
- FADH2 + 2 H+ + IscU with two bound [2Fe-2S] clusters => FAD + IscU with bound [4Fe-4S] cluster in the cytosol. ISC [4Fe-4S] Reduction, encoded by WP_020886173.1 and WP_020886174.1.
- 4 H+ + IscU with bound [4Fe-4S] cluster => [4Fe-4S] iron-sulfur cluster + IscU scaffold protein in the cytosol. ISC [4Fe-4S] Transfer, encoded by WP_020886173.1 and WP_020886174.1.
- [4Fe-4S] iron-sulfur cluster + 2 S-Adenosyl-L-methionine + H+ + NAD+ + Octanoate (protein bound) => [2Fe-2S] iron-sulfur cluster + 2 5'-Deoxyadenosine + 2 Fe2+ + Lipoate (protein bound) + 2 L-Methionine + NADH in the cytosol. Lipoate synthase, encoded by WP_020887679.1.
- [2Fe-2S] iron-sulfur cluster + S-Adenosyl-L-methionine + Dethiobiotin => [2Fe-1S] desulfurated iron-sulfur cluster + Biotin + 5'-Deoxyadenosine + H+ + L-Methionine in the cytosol. Biotin synthase, encoded by WP_020888016.1.
- 5'-Deoxyadenosine + H2O => 5'-deoxyribose + Adenine in the cytosol. 5'-deoxyadenosine nuclosidase, no gene assigned.
- 4 H+ + IscU with bound [2Fe-2S] cluster => [2Fe-2S] iron-sulfur cluster + IscU scaffold protein in the cytosol. ISC [2Fe-2S] Transfer, encoded by WP_020886173.1 and WP_020886174.1.
- ATP + H+ + Molybdopterin => Adenylated molybdopterin + Diphosphate in the cytosol. Molybdopterin adenylyltransferase (EC 2.7.7.75), encoded by WP_020886040.1.
- Molybdenum cofactor + Adenylated molybdopterin => AMP + Bis-molybdenum cofactor + Cu2+ in the cytosol. Bis-molybdenum cofactor synthase, encoded by WP_020885455.1 or WP_020887882.1.
- Bis-molybdenum cofactor + GTP + H+ => Bis-molybdopterin mono-guanine dinucleotide + Diphosphate in the cytosol. Bis-molybdopterin guanine dinucleotide synthase (single GDP), encoded by WP_020888094.1.
- Bis-molybdopterin mono-guanine dinucleotide + GTP + H+ => Bis-molybdopterin guanine dinucleotide + Diphosphate in the cytosol. Bis-molybdopterin guanine dinucleotide synthase, encoded by WP_020888094.1.
- 2 H+ + Molybdate + Adenylated molybdopterin => AMP + Cu2+ + H2O + Molybdenum cofactor in the cytosol. Molybdenum cofactor synthase, encoded by WP_020885455.1 or WP_020887882.1.
- D-Ribulose 5-phosphate => 3,4-dihydroxy-2-butanone 4-phosphate + Formate + H+ in the cytosol. 3,4-Dihydroxy-2-butanone-4-phosphate synthase (EC 4.1.99.12), encoded by WP_020887151.1.
- 4-(1-D-Ribitylamino)-5-aminouracil + 3,4-dihydroxy-2-butanone 4-phosphate => 6,7-Dimethyl-8-(1-D-ribityl)lumazine + 2 H2O + Phosphate in the cytosol. Riboflavin synthase (EC 2.5.1.78), encoded by WP_020887150.1 or (WP_020887150.1 and WP_020887152.1).
- 2 6,7-Dimethyl-8-(1-D-ribityl)lumazine => 4-(1-D-Ribitylamino)-5-aminouracil + Riboflavin in the cytosol. Riboflavin synthase (EC 2.5.1.9), encoded by WP_020887152.1 or (WP_020887150.1 and WP_020887152.1).
- ATP + Riboflavin => ADP + FMN + H+ in the cytosol. Riboflavin kinase (EC 2.7.1.26), encoded by WP_020886858.1.
- ATP + FMN + H+ => FAD + Diphosphate in the cytosol. FMN adenylyltransferase (EC 2.7.7.2), encoded by WP_020886858.1.
- D-Erythrose 4-phosphate + H2O + NAD+ <=> 4-Phospho-D-erythronate + 2 H+ + NADH in the cytosol. Erythrose 4-phosphate dehydrogenase (EC 1.2.1.72), encoded by WP_020886010.1.
- 4-Phospho-D-erythronate + NAD+ <=> H+ + NADH + 2-Oxo-3-hydroxy-4-phosphobutanoate in the cytosol. Erythronate 4-phosphate (4per) dehydrogenase (EC 1.1.1.290), no gene assigned.
- ATP + GDP => AMP + H+ + Guanosine 3',5'-bis(diphosphate) in the cytosol. GDP diphosphokinase (EC 2.7.6.5), encoded by WP_040371324.1.
- H2O + Guanosine 3',5'-bis(diphosphate) => GDP + Diphosphate in the cytosol. Guanosine-3',5'-bis(diphosphate) 3'-diphosphatase (EC 3.1.7.2), encoded by WP_020886089.1.
- Oxidized glutathione + H+ + NADPH <=> 2 Reduced glutathione + NADP+ in the cytosol. Glutathione oxidoreductase (EC 1.8.1.7), encoded by WP_020887773.1.
- GTP + H2O => 2-Amino-4-hydroxy-6-(erythro-1,2,3-trihydroxypropyl)dihydropteridine triphosphate + Formate + H+ in the cytosol. GTP cyclohydrolase I (EC 3.5.4.16), encoded by WP_020886238.1.
- 2-Amino-4-hydroxy-6-(erythro-1,2,3-trihydroxypropyl)dihydropteridine triphosphate + H2O => Dihydroneopterin monophosphate + H+ + Diphosphate in the cytosol. Dihydroneopterin triphosphate pyrophosphatase (EC 3.6.1.67), encoded by WP_020885867.1 or WP_020886621.1 or WP_020886782.1.
- Dihydroneopterin monophosphate + H2O => Dihydroneopterin + Phosphate in the cytosol. Dihydroneopterin monophosphate dephosphorylase (EC 3.6.1.-), encoded by WP_020885867.1.
- Dihydroneopterin <=> 6-hydroxymethyl dihydropterin + Glycolaldehyde in the cytosol. Dihydroneopterin aldolase reversible (EC 4.1.2.25), encoded by WP_020888241.1.
- 6-hydroxymethyl dihydropterin + ATP => 6-hydroxymethyl-dihydropterin pyrophosphate + AMP + H+ in the cytosol. 6-hydroxymethyl-dihydropterin pyrophosphokinase (EC 2.7.6.3), encoded by WP_084712876.1.
- GTP + 3 H2O => 2,5-Diamino-6-(ribosylamino)-4-(3H)-pyrimidinone 5'-phosphate + Formate + 2 H+ + Diphosphate in the cytosol. GTP cyclohydrolase II (25drapp) (EC 3.5.4.25), encoded by WP_020887151.1.
- 2,5-Diamino-6-(ribosylamino)-4-(3H)-pyrimidinone 5'-phosphate + H+ + H2O => 5-Amino-6-(5'-phosphoribosylamino)uracil + Ammonium in the cytosol. Diaminohydroxyphosphoribosylaminopryrimidine deaminase (25drapp) (EC 3.5.4.26), encoded by WP_020887153.1.
- 5-Amino-6-(5'-phosphoribosylamino)uracil + H+ + NADPH => 5-Amino-6-(5'-phosphoribitylamino)uracil + NADP+ in the cytosol. 5-amino-6-(5-phosphoribosylamino)uracil reductase (EC 1.1.1.193), encoded by WP_020887153.1.
- 5-Amino-6-(5'-phosphoribitylamino)uracil + H2O => 4-(1-D-Ribitylamino)-5-aminouracil + Phosphate in the cytosol. Pyrimidine phosphatase (EC 3.1.3.-), no gene assigned.
- ATP + GTP => AMP + Guanosine 3'-diphosphate 5'-triphosphate + H+ in the cytosol. GTP diphosphokinase (EC 2.7.6.5), encoded by WP_040371324.1.
- Guanosine 3'-diphosphate 5'-triphosphate + H2O => GTP + Diphosphate in the cytosol. Guanosine 3'-diphosphate 5'-triphosphate 3'-diphosphatase (EC 3.1.7.2), encoded by WP_020886089.1.
- 4-Methyl-5-(2-hydroxyethyl)-thiazole + ATP => 4-Methyl-5-(2-phosphoethyl)-thiazole + ADP + H+ in the cytosol. Hydroxyethylthiazole kinase (EC 2.7.1.50), encoded by WP_020887130.1.
- 4-Amino-5-hydroxymethyl-2-methylpyrimidine + ATP => 4-Amino-2-methyl-5-phosphomethylpyrimidine + ADP + H+ in the cytosol. Hydroxymethylpyrimidine kinase (ATP) (EC 2.7.1.49), encoded by WP_020886184.1.
- H+ + Octanoyl-ACP (n-C8:0ACP) => Acyl carrier protein + Octanoate (protein bound) in the cytosol. Lipoyl(octanoyl) transferase, encoded by WP_020887680.1.
- 3-Methyl-2-oxobutanoate + H2O + 5,10-Methylenetetrahydrofolate => 2-Dehydropantoate + 5,6,7,8-Tetrahydrofolate in the cytosol. 3-methyl-2-oxobutanoate hydroxymethyltransferase (EC 2.1.2.11), encoded by WP_020885638.1.
- 2-Dehydropantoate + H+ + NADPH => NADP+ + (R)-Pantoate in the cytosol. 2-dehydropantoate 2-reductase (EC 1.1.1.169), encoded by WP_020887633.1.
- H2O + NAD+ => AMP + 2 H+ + NMN in the cytosol. NAD diphosphatase (EC 3.6.1.9), encoded by WP_020887583.1.
- ATP + NAD+ => ADP + H+ + NADP+ in the cytosol. NAD kinase (EC 2.7.1.23), encoded by WP_020886202.1.
- H2O + Nicotinamide => Nicotinate + Ammonium in the cytosol. Nicotinamidase (EC 3.5.1.19), encoded by WP_020886903.1.
- ATP + H2O + Nicotinate + 5-Phospho-alpha-D-ribose 1-diphosphate => ADP + Nicotinate D-ribonucleotide + Phosphate + Diphosphate in the cytosol. Nicotinic acid mononucleotide pyrophosphorylase (EC 6.3.4.21), encoded by WP_040371044.1.